Lysine biosynthesis - Nocardioides sp. JS614
KEGG pathway nca00300
Organism: Nocardioides sp. JS614 (Prokaryotes > Bacteria > Actinomycetota > Nocardioides)
Genes are placed on KEGG's reference pathway by orthology. The organism may not use every step.
Class: Metabolism > Amino acid metabolism

Lysine biosynthesis, succinyl-DAP pathway, aspartate => lysine (module M00016, complete in this genome)
(1) L-Aspartate => 4-Phospho-L-aspartate. ATP + L-Aspartate <=> ADP + 4-Phospho-L-aspartate (R00480, EC 2.7.2.4). Catalysed by aspartate kinase: Noca_0321.
(2) 4-Phospho-L-aspartate => L-Aspartate 4-semialdehyde. L-Aspartate 4-semialdehyde + Orthophosphate + NADP+ <=> 4-Phospho-L-aspartate + NADPH + H+ (R02291, EC 1.2.1.11). Catalysed by aspartate-semialdehyde dehydrogenase: Noca_0322.
(3) L-Aspartate 4-semialdehyde => (2S,4S)-4-Hydroxy-2,3,4,5-tetrahydrodipicolinate. L-Aspartate 4-semialdehyde + Pyruvate <=> (2S,4S)-4-Hydroxy-2,3,4,5-tetrahydrodipicolinate + H2O (R10147, EC 4.3.3.7). Catalysed by 4-hydroxy-tetrahydrodipicolinate synthase: Noca_2315, Noca_0033.
(4) (2S,4S)-4-Hydroxy-2,3,4,5-tetrahydrodipicolinate => 2,3,4,5-Tetrahydrodipicolinate. 2,3,4,5-Tetrahydrodipicolinate + NAD+ + H2O <=> (2S,4S)-4-Hydroxy-2,3,4,5-tetrahydrodipicolinate + NADH + H+ (R04198, EC 1.17.1.8). Catalysed by 4-hydroxy-tetrahydrodipicolinate reductase: Noca_3167. Alternatively: 2,3,4,5-Tetrahydrodipicolinate + NADP+ + H2O <=> (2S,4S)-4-Hydroxy-2,3,4,5-tetrahydrodipicolinate + NADPH + H+ (R04199, EC 1.17.1.8). Catalysed by 4-hydroxy-tetrahydrodipicolinate reductase: Noca_3167.
(5) 2,3,4,5-Tetrahydrodipicolinate => N-Succinyl-2-L-amino-6-oxoheptanedioate. Succinyl-CoA + 2,3,4,5-Tetrahydrodipicolinate + H2O <=> CoA + N-Succinyl-2-L-amino-6-oxoheptanedioate (R04365, EC 2.3.1.117). Catalysed by 2,3,4,5-tetrahydropyridine-2,6-dicarboxylate N-succinyltransferase: Noca_1195.
(6) N-Succinyl-2-L-amino-6-oxoheptanedioate <=> N-Succinyl-LL-2,6-diaminoheptanedioate. N-Succinyl-LL-2,6-diaminoheptanedioate + 2-Oxoglutarate <=> N-Succinyl-2-L-amino-6-oxoheptanedioate + L-Glutamate (R04475, EC 2.6.1.17). Catalysed by acetylornithine/N-succinyldiaminopimelate aminotransferase: Noca_2471; N-succinyldiaminopimelate aminotransferase: Noca_4355.
(7) N-Succinyl-LL-2,6-diaminoheptanedioate => LL-2,6-Diaminoheptanedioate. N-Succinyl-LL-2,6-diaminoheptanedioate + H2O <=> Succinate + LL-2,6-Diaminoheptanedioate (R02734, EC 3.5.1.18). Catalysed by succinyl-diaminopimelate desuccinylase: Noca_1200.
(8) LL-2,6-Diaminoheptanedioate <=> meso-2,6-Diaminoheptanedioate (R02735, EC 5.1.1.7). Catalysed by diaminopimelate epimerase: Noca_3841.
(9) meso-2,6-Diaminoheptanedioate => L-Lysine. meso-2,6-Diaminoheptanedioate <=> L-Lysine + CO2 (R00451, EC 4.1.1.20). Catalysed by diaminopimelate decarboxylase: Noca_1743.

Further reactions
2-Oxoadipate <=> L-2-Aminoadipate. L-2-Aminoadipate + 2-Oxoglutarate <=> 2-Oxoadipate + L-Glutamate (R01939, EC 2.6.1.39). Catalysed by 2-aminoadipate transaminase: Noca_4690.
meso-2,6-Diaminoheptanedioate => UDP-N-acetylmuramoyl-L-alanyl-gamma-D-glutamyl-meso-2,6-diaminopimelate. ATP + UDP-N-acetylmuramoyl-L-alanyl-D-glutamate + meso-2,6-Diaminoheptanedioate <=> ADP + Orthophosphate + UDP-N-acetylmuramoyl-L-alanyl-gamma-D-glutamyl-meso-2,6-diaminopimelate (R02788, EC 6.3.2.13). Catalysed by UDP-N-acetylmuramoyl-L-alanyl-D-glutamate--2,6-diaminopimelate ligase: Noca_3068.
UDP-N-acetylmuramoyl-L-alanyl-gamma-D-glutamyl-meso-2,6-diaminopimelate => UDP-N-acetylmuramoyl-L-alanyl-D-glutamyl-6-carboxy-L-lysyl-D-alanyl-D-alanine. ATP + UDP-N-acetylmuramoyl-L-alanyl-gamma-D-glutamyl-meso-2,6-diaminopimelate + D-Alanyl-D-alanine <=> ADP + Orthophosphate + UDP-N-acetylmuramoyl-L-alanyl-D-glutamyl-6-carboxy-L-lysyl-D-alanyl-D-alanine (R04617, EC 6.3.2.10). Catalysed by UDP-N-acetylmuramoyl-tripeptide--D-alanyl-D-alanine ligase: Noca_3067.
L-Homoserine <=> L-Aspartate 4-semialdehyde. L-Homoserine + NAD+ <=> L-Aspartate 4-semialdehyde + NADH + H+ (R01773, EC 1.1.1.3). Catalysed by homoserine dehydrogenase: Noca_1744.
L-Homoserine <=> L-Aspartate 4-semialdehyde. L-Homoserine + NADP+ <=> L-Aspartate 4-semialdehyde + NADPH + H+ (R01775, EC 1.1.1.3). Catalysed by homoserine dehydrogenase: Noca_1744.

Modules complete in this genome
Lysine biosynthesis, succinyl-DAP pathway, aspartate => lysine (M00016)
